Methionine Biosynthesis (PW402436)

Organism: Escherichia coli O157:H7
Category: Metabolic
Propagated by homology from PW000814

Description:
This pathway shows the biosynthesis of methionine, which is an energy-costly process. Lysine biosynthesis produces L-Aspartate-semialdehyde, which later on is catalyzed to L-homoserine by bifunctional aspartokinase (also named homoserine dehydrogenase) 1 and 2. Homoserine is then activated by O-succinylation to form O-succinyl-L-homoserine via homoserine O-succinyltransferase (metA). Combining with L-cysteine, O-succinyl-L-homoserine form L-cystathionine and succinic acid by cystathionine gamma-synthase (metB). Cleavage of L-cystathionine by cystathionine beta-lyase (metC) or Protein MalY(as ) generates two small molecules: homocysteine and 2-aminoprop-2-enoate. Methionine synthase(MetH) or 5-methyltetrahydropteroyltriglutamate--homocysteine methyltransferase(MetE) will catalyzehomocysteine to form the final product: methionine. In E.coli, MetH can only function with existence of cobalamin (Vitamin B12), which can be available in the guy; without cobalamin, MetE will not be repressed so that it will catalyze the methionine. Methionine can be transported out of cell (into periplasmic space) by leucine efflux transporter.

Compounds and other labels in the diagram:
2-aminoprop-2-enoate; Homocysteine; L-Aspartate-semialdehyde; L-Cystathionine; L-Cysteine; L-Homoserine; L-Methionine;  N5-methyl--tetrahydropteroyl tri-L-glutamate; NADP; NADPH; O-succinyl-L-homoserine; S-Methylmethionine; Succinic acid; Succinyl-CoA; Tetrahydropteroyltri-L-glutamate